Pathway: RNA degradation - Aminirod propionatiphilus
KEGG pathway aprp03018
Organism: Aminirod propionatiphilus (Prokaryotes > Bacteria > Synergistota > Aminirod)
The steps and any description are KEGG's general ones. This genome's genes are matched to them by orthology.
Class: Genetic Information Processing > Folding, sorting and degradation

The correct processing, quality control and turnover of cellular RNA molecules are critical to many aspects in the expression of genetic information. In eukaryotes, two major pathways of mRNA decay exist and both pathways are initiated by poly(A) shortening of the mRNA. In the 5' to 3' pathway, this is followed by decapping which then permits the 5' to 3' exonucleolytic degradation of transcripts. In the 3' to 5' pathway, the exosome, a large multisubunit complex, plays a key role. The exosome exists in archaeal cells, too. In bacteria, endoribonuclease E, a key enzyme involved in RNA decay and processing, organizes a protein complex called degradosome. RNase E or R interacts with the phosphate-dependent exoribonuclease polynucleotide phosphorylase, DEAD-box helicases, and additional factors in the RNA-degrading complex.

[Genes]
eno (KIH16_09185): (GenBank) phosphopyruvate hydratase [K01689; EC 4.2.1.11]
eno (KIH16_13890): (GenBank) phosphopyruvate hydratase [K01689; EC 4.2.1.11]
pnp (KIH16_07915): (GenBank) polyribonucleotide nucleotidyltransferase [K00962; EC 2.7.7.8]
KIH16_02150: DEAD/DEAH box helicase [K05592; EC 5.6.2.7]
recQ (KIH16_10855): (GenBank) DNA helicase RecQ [K03654; EC 5.6.2.4]
rho (KIH16_09355): (GenBank) transcription termination factor Rho [K03628]
rny (KIH16_04995): (GenBank) ribonuclease Y [K18682; EC 3.1.-.-]
KIH16_04190: ribonuclease J [K12574; EC 3.1.-.-]
pfkA (KIH16_09380): (GenBank) 6-phosphofructokinase [K00850; EC 2.7.1.11]
dnaK (KIH16_04700): (GenBank) molecular chaperone DnaK [K04043]
KIH16_04725: Hsp70 family protein [K04043]
groL (KIH16_09245): (GenBank) chaperonin GroEL [K04077; EC 5.6.1.7]
ppk1 (KIH16_03590): (GenBank) polyphosphate kinase 1 [K00937; EC 2.7.4.1]
